Organism: Brachypodium distachyon
Source: MapMan bin assignment (PLAZA 5.0)

Subunit alpha (1):
LOC100834936

Subunit beta (3):
LOC100823282 LOC100827117 LOC100841072

MapMan bin: RNA biosynthesis > RNA polymerase II-dependent transcription > transcription initiation > TFIIe basal transcription factor heterodimer
Identifier: 15.3.3.3
Parent bin: RNA biosynthesis > RNA polymerase II-dependent transcription > transcription initiation
Child terms with annotated genes: RNA biosynthesis > RNA polymerase II-dependent transcription > transcription initiation > TFIIe basal transcription factor heterodimer > subunit alpha (1); RNA biosynthesis > RNA polymerase II-dependent transcription > transcription initiation > TFIIe basal transcription factor heterodimer > subunit beta (3)
